MapMan bin: Coenzyme metabolism > iron-sulfur cluster assembly machinery > cytosolic CIA system > assembly phase > electron donor complex
Species: Zea mays
Database: MapMan bin assignment (PLAZA 5.0)
Identifier: 7.11.3.1.1
Parent bin: Coenzyme metabolism > iron-sulfur cluster assembly machinery > cytosolic CIA system > assembly phase
Child terms with annotated genes: Coenzyme metabolism > iron-sulfur cluster assembly machinery > cytosolic CIA system > assembly phase > electron donor complex > component DRE2 (2); Coenzyme metabolism > iron-sulfur cluster assembly machinery > cytosolic CIA system > assembly phase > electron donor complex > component TAH18 (1)

Coenzyme metabolism > iron-sulfur cluster assembly machinery > cytosolic CIA system > assembly phase > electron donor complex > component DRE2 (2):
- LOC103645768 (anamorsin homolog)
- LOC100276430 (Anamorsin homolog)

Coenzyme metabolism > iron-sulfur cluster assembly machinery > cytosolic CIA system > assembly phase > electron donor complex > component TAH18 (1):
- LOC100192885 (uncharacterized LOC100192885)
